Galactose metabolism in Thermoflavifilum aggregans

Class: Carbohydrate metabolism. Proteins placed by automatic annotation (unreviewed entries).

Member: UDP-glucose 4-epimerase (EC 5.1.3.2). Genes: BXY57_2325 (A0A2M9CXT3)
  UDP-alpha-D-glucose = UDP-alpha-D-galactose [RHEA:22168]
